# Vesicle trafficking > exocytic trafficking > exocytosis regulation > Exocyst-associated SCD complex > component SCD1

Organism: Brassica oleracea
Source: MapMan bin assignment (PLAZA 5.0)

Genes assigned to this bin (3):
- BolC6t35520H
- BolC7t43936H
- BolC7t43948H

Identifier: 22.5.2.1.1
Parent bin: Vesicle trafficking > exocytic trafficking > exocytosis regulation > Exocyst-associated SCD complex
